Asparagine biosynthesis in Aciduliprofundum boonei T469

Genome GCF_000025665.1 (Thermoplasmatota); 1 of 2 orthologous groups present.

- AsnB, Asparagine synthetase B (glutamine-hydrolyzing) (COG0367; EC 6.3.5.4): ABOO_RS03665 (WP_012997212.1, 246 aa)
Not found in this genome: AsnA (COG2502)
